Autophagy - animal - Dendroctonus ponderosae (mountain pine beetle)
KEGG pathway dpa04140
Organism: Dendroctonus ponderosae (mountain pine beetle) (Eukaryotes > Animals > Insects > Coleoptera)
The steps and any description are KEGG's general ones. This genome's genes are matched to them by orthology.
Class: Cellular Processes > Transport and catabolism

[Interactions and regulation (reference wiring, genes placed by orthology)]
  109535797 [INS] indirectly activates Ras85D/Ras64B/109535138 [MRAS].
  Ras85D/Ras64B/109535138 [MRAS] indirectly activates Pdk1.
  Pdk1 activates 109547011 [AKT] by phosphorylation.
  109547011 [AKT] inhibits the complex of gig + Tsc1 by phosphorylation.
  The complex of gig + Tsc1 inhibits Rheb.
  Rheb activates the complex of raptor + Tor + Lst8.
  The complex of raptor + Tor + Lst8 activates Tap42 and S6k.
  The complex of raptor + Tor + Lst8 inhibits Atg1 and 109537662 [ATG13] by phosphorylation.
  Tap42 activates mts.
  mts inhibits Atg1 by dephosphorylation.
  Atg1 activates 109544971 [ATG2], 109545709 [RB1CC1] and 109537662 [ATG13] by phosphorylation.
  109537662 [ATG13] activates Atg9.
  109537662 [ATG13] binds 109545709 [RB1CC1].
  109544971 [ATG2] binds 109544481 [WIPI1_2]/109533468 [WDR45]/109536800 [WDR45].
  Pi3K92E/Pi3K21B activates Phosphatidylinositol-3,4,5-trisphosphate by phosphorylation.
  Phosphatidylinositol-3,4,5-trisphosphate activates Pdk1.
  Pten inhibits Phosphatidylinositol-3,4,5-trisphosphate by dephosphorylation.
  Dsor1 activates 109535163 [ERK]/125504664 [ERK] by phosphorylation.
  109535163 [ERK]/125504664 [ERK] activates the complex of gig + Tsc1 by phosphorylation.
  raptor binds Tor.
  Rab8/Rab39 binds GDP.
  Rab8/Rab39 binds GTP.
  sima indirectly activates BNIP3.
  BNIP3 inhibits Rheb.
  The complex of RagA-B + RagC-D activates the complex of raptor + Tor + Lst8.
  Lst8 binds Tor.
  Spt20 activates Atg9.
  1-Phosphatidyl-1D-myo-inositol 3-phosphate activates 109544481 [WIPI1_2]/109533468 [WDR45]/109536800 [WDR45].

[Genes]
  109535797: bombyxin B-9 [K04526]
  Pi3K92E (109538758): phosphatidylinositol 4,5-bisphosphate 3-kinase catalytic subunit delta isoform [K00922; EC 2.7.1.153]
  Pi3K21B (109540864): phosphatidylinositol 3-kinase regulatory subunit alpha isoform X1 [K02649]
  Pdk1 (109542293): 3-phosphoinositide-dependent protein kinase 1 [K06276; EC 2.7.11.1]
  109547011: RAC serine/threonine-protein kinase [K04456; EC 2.7.11.1]
  Pten (109542185): phosphatidylinositol 3,4,5-trisphosphate 3-phosphatase and dual-specificity protein phosphatase PTEN isoform X2 [K01110; EC 3.1.3.16, 3.1.3.48, 3.1.3.67]
  Ras85D (109539276): ras-like protein 1 [K07827]
  109535138: ras-related protein M-Ras [K07831]
  Ras64B (109532747): ras-like protein 2 [K07830]
  Dsor1 (109540984): dual specificity mitogen-activated protein kinase kinase dSOR1 isoform X1 [K04368; EC 2.7.12.2]
  109535163: mitogen-activated protein kinase 1 [K04371; EC 2.7.11.24]
  125504664: mitogen-activated protein kinase 1-like [K04371; EC 2.7.11.24]
  sima (109536300): hypoxia-inducible factor 1-alpha isoform X1 [K08268]
  gig (109536724): tuberin [K07207]
  Tsc1 (109538899): hamartin isoform X1 [K07206]
  BNIP3 (109541093): BCL2/adenovirus E1B 19 kDa protein-interacting protein 3 isoform X1 [K15464]
  Rheb (109537728): GTP-binding protein Rheb homolog [K07208]
  raptor (109544960): regulatory-associated protein of mTOR isoform X1 [K07204]
  Tor (109544499): serine/threonine-protein kinase Tor isoform X1 [K07203; EC 2.7.11.1]
  Lst8 (109536913): target of rapamycin complex subunit lst8 isoform X1 [K08266]
  S6k (109545103): ribosomal protein S6 kinase beta-2 [K04688; EC 2.7.11.1]
  Tap42 (109534534): immunoglobulin-binding protein 1 [K17606]
  mts (109536915): serine/threonine-protein phosphatase 2A catalytic subunit beta isoform [K04382; EC 3.1.3.16]
  Atg1 (109538950): serine/threonine-protein kinase ULK2 isoform X1 [K08269; EC 2.7.11.1]
  109537662: autophagy-related protein 13 homolog isoform X1 [K08331]
  109545709: RB1-inducible coiled-coil protein 1 isoform X5 [K17589]
  109544971: autophagy-related protein 2 homolog [K17906]
  109544481: WD repeat domain phosphoinositide-interacting protein 2 isoform X1 [K17908]
  109533468: WD repeat domain phosphoinositide-interacting protein 4 isoform X1 [K22991]
  109536800: WD repeat domain phosphoinositide-interacting protein 3 [K22991]
  Atg9 (109540380): autophagy-related protein 9A isoform X1 [K17907]
  Spt20 (109532972): transcription factor SPT20 homolog [K21245]
  Rab8 (109545177): ras-related protein Rab-8A isoform X1 [K07901]
  Rab39 (109532818): ras-related protein Rab-39B [K07925]
  109540487: serine/threonine-protein kinase TBK1 [K05410; EC 2.7.11.10]
  IKKepsilon (109544994): serine/threonine-protein kinase TBK1 isoform X1 [K05410; EC 2.7.11.10]
  Rab1 (109536414): ras-related protein Rab-1A [K07874]
  RagA-B (109539850): ras-related GTP-binding protein [K16185]
  RagC-D (109536162): ras-related GTP-binding protein [K16186]
